1917870.4 (emmamglass/ProbioticsAndWomensHealth): Fatty acid elongation
Organism: Clostridium pacaense
8 reactions and 4 genes.
The model file names no subsystems; reactions are grouped by the subsystem or pathway that their identifiers have in BiGG, VMH, KEGG or MetaCyc, so a group may be only a fragment of its pathway.
The model names genes by KEGG entries, such as cbol:CGC65_01230. These are probably homologs, not this organism's own genes.

- Acetyl-CoA + Butyryl-CoA ⇌ 3-Oxohexanoyl-CoA + CoA in the cytosol. Acetyl-Coa C-Acyltransferase, Putative / 3-Ketoacyl-Coa Thiolase, Putative (EC 2.3.1.16, 2.3.1.9), encoded by cbol:CGC65_01230.
- H2O + Palmitoyl-CoA → CoA + H+ + Palmitate in the cytosol. Palmitoyl-Coa Deacylase (EC 3.1.2.2, 3.1.2.22), encoded by vbs:EGM51_12240.
- (S)-Hydroxyoctanoyl-CoA ⇌ (2E)-Octenoyl-CoA + H2O in the cytosol. Enoyl-Coa Hydratase (C8:0) (EC 4.2.1.17, 4.2.1.74), encoded by mop:Mesop_2666 or sthr:BXT84_12400.
- (S)-Hydroxyhexanoyl-CoA ⇌ H2O + (2E)-Hexenoyl-CoA in the cytosol. Enoyl-Coa Hydratase (C6:0) (EC 4.2.1.-, 4.2.1.17, 4.2.1.74), encoded by mop:Mesop_2666 or sthr:BXT84_12400.
- (S)-3-Hydroxytetradecanoyl-CoA ⇌ (2E)-Tetradecenoyl-CoA + H2O in the cytosol. Enoyl-Coa Hydratase (C14:0) (EC 4.2.1.17, 4.2.1.74), encoded by mop:Mesop_2666 or sthr:BXT84_12400.
- (S)-3-Hydroxydodecanoyl-CoA ⇌ (2E)-Dodecenoyl-CoA + H2O in the cytosol. Enoyl-Coa Hydratase (C12:0) (EC 4.2.1.17, 4.2.1.74), encoded by mop:Mesop_2666 or sthr:BXT84_12400.
- (S)-Hydroxydecanoyl-CoA ⇌ (2E)-Decenoyl-CoA + H2O in the cytosol. Enoyl-Coa Hydratase (C10:0) (EC 4.2.1.17, 4.2.1.74), encoded by mop:Mesop_2666 or sthr:BXT84_12400.
- (S)-3-Hydroxyhexadecanoyl-CoA ⇌ (2E)-Hexadecenoyl-CoA + H2O in the cytosol. Enoyl-Coa Hydratase (C16:0) (EC 4.2.1.17, 4.2.1.74), encoded by mop:Mesop_2666 or sthr:BXT84_12400.